# RNA processing > messenger ribonucleoparticle (mRNP) export > mRNP remodeling

Organism: Populus trichocarpa
Source: MapMan bin assignment (PLAZA 5.0)

RNA processing > messenger ribonucleoparticle (mRNP) export > mRNP remodeling > ATP-dependent helicase (DBP5/LOS4) (1):
LOC18100101

RNA processing > messenger ribonucleoparticle (mRNP) export > mRNP remodeling > LOS4 helicase-regulatory factor (GLE1) (1):
LOC7480949

RNA processing > messenger ribonucleoparticle (mRNP) export > mRNP remodeling > regulatory factor (LNO1) (3):
LOC7461338, Potri.001G001201, Potri.001G001250

Identifier: 16.10.3
Parent bin: RNA processing > messenger ribonucleoparticle (mRNP) export
Child terms with annotated genes: RNA processing > messenger ribonucleoparticle (mRNP) export > mRNP remodeling > ATP-dependent helicase (DBP5/LOS4) (1); RNA processing > messenger ribonucleoparticle (mRNP) export > mRNP remodeling > LOS4 helicase-regulatory factor (GLE1) (1); RNA processing > messenger ribonucleoparticle (mRNP) export > mRNP remodeling > regulatory factor (LNO1) (3)
